Glycolysis in Gluconacetobacter tumulicola

Class: Carbohydrate degradation. Proteins placed by automatic annotation (unreviewed entries).

Sub-pathway: D-glyceraldehyde 3-phosphate and glycerone phosphate from D-glucose
Step 2 of 4: glucose-6-phosphate isomerase (EC 5.3.1.9). Genes: tal (HLH29_11355, A0A7W4P7A4)
  alpha-D-glucose 6-phosphate = beta-D-fructose 6-phosphate [RHEA:11816]

Sub-pathway: D-glyceraldehyde 3-phosphate from glycerone phosphate
Step 1 of 1: triose-phosphate isomerase (EC 5.3.1.1). Genes: tpiA (HLH29_02845, A0A7W4JBB2)
  D-glyceraldehyde 3-phosphate = dihydroxyacetone phosphate [RHEA:18585]

Sub-pathway: pyruvate from D-glyceraldehyde 3-phosphate
Step 2 of 5: phosphoglycerate kinase (EC 2.7.2.3). Genes: pgk (HLH29_15140, A0A7W4P7K2)
  (2R)-3-phosphoglycerate + ATP = (2R)-3-phospho-glyceroyl phosphate + ADP [RHEA:14801]
Step 3 of 5: phosphoglycerate mutase (2,3-diphosphoglycerate-dependent) (EC 5.4.2.11); phosphoglycerate mutase (2,3-diphosphoglycerate-independent) (EC 5.4.2.12). Genes: gpmI (HLH29_02125, A0A7W4JB36)
  (2R)-2-phosphoglycerate = (2R)-3-phosphoglycerate [RHEA:15901]
Step 4 of 5: phosphopyruvate hydratase (EC 4.2.1.11). Genes: eno (HLH29_02870, A0A7W4P5J0)
  (2R)-2-phosphoglycerate = phosphoenolpyruvate + H2O [RHEA:10164]
Step 5 of 5: pyruvate kinase (EC 2.7.1.40). Genes: pyk (HLH29_03900, A0A7W4JBT1)
  pyruvate + ATP = phosphoenolpyruvate + ADP + H(+) [RHEA:18157]

Not placed at a step:
Other members. Genes: HLH29_13980 (A0A7W4JFR6)
